One subsystem of Path2Models BMID000000142417, a genome-scale metabolic model of Eremothecium cymbalariae (strain CBS 270.75 / DBVPG 7215 / KCTC 17166 / NRRL Y-17582): 15 reactions and 12 genes.
The model assigns no subsystems; reactions are grouped by the KEGG pathway of their KEGG reaction, so a group may be only a fragment of its pathway. Arrows are two-way because the pipeline did not curate directions.

1. Acetyl-CoA:acetyl-CoA C-acetyltransferase, EC 2.3.1.16, 2.3.1.9
   CoA + acetoacetyl-CoA(4-) <=> 2 acetyl-CoA(4-)  (intracellular)
   Genes: ERG10 [Ecym_6042]

2. N6-(L-1,3-Dicarboxypropyl)-L-lysine:NADP+ oxidoreductase, EC 1.5.1.10, 1.5.1.9
   H2O + L-saccharopine + NADP(+) <=> H(+) + allysine zwitterion + NADPH + L-glutamate  (intracellular)
   Genes: LYS9 [Ecym_7008]

3. L-2-Aminoadipate-6-semialdehyde:NAD+ 6-oxidoreductase, EC 1.2.1.-, 1.2.1.31
   H2O + allysine zwitterion + NAD(+) <=> 2 H(+) + NADH(2-) + L-2-aminoadipate  (intracellular)
   Genes: LYS2 [Ecym_3457]

4. L-2-aminoadipate:2-oxoglutarate aminotransferase, EC 2.6.1.39
   2-oxoglutarate + L-2-aminoadipate <=> 2-oxoadipate(2-) + L-glutamate  (intracellular)
   Genes: ARO8 [Ecym_7228]

5. 2-Oxoadipate:lipoamde 2-oxidoreductase(decarboxylating and acceptor-succinylating), EC 1.2.4.2
   2 H(+) + 2-oxoadipate(2-) + Enzyme N6-(lipoyl)lysine <=> CO(2) + [Dihydrolipoyllysine-residue succinyltransferase] S-glutaryldihydrolipoyllysine  (intracellular)
   Genes: KGD1 [Ecym_5401]

6. Glutaryl-CoA:dihydrolipoamide S-succinyltransferase, EC 2.3.1.61
   dihydrolipoylprotein + glutaryl-CoA(5-) <=> CoA + [Dihydrolipoyllysine-residue succinyltransferase] S-glutaryldihydrolipoyllysine  (intracellular)
   Genes: KGD2 [Ecym_4259]

7. N6-(L-1,3-Dicarboxypropyl)-L-lysine:NAD+ oxidoreductase, EC 1.5.1.9
   H2O + L-saccharopine + NAD(+) <=> H(+) + NADH(2-) + allysine zwitterion + L-glutamate  (intracellular)
   Genes: LYS9 [Ecym_7008]

8. L-2-Aminoadipate-6-semialdehyde:NADP+ 6-oxidoreductase, EC 1.2.1.31
   H2O + allysine zwitterion + NADP(+) <=> 2 H(+) + L-2-aminoadipate + NADPH  (intracellular)
   Genes: LYS2 [Ecym_3457]

9. N6-(L-1,3-Dicarboxypropyl)-L-lysine:NAD+ oxidoreductase (L-lysine-forming), EC 1.5.1.7
   H2O + L-saccharopine + NAD(+) <=> H(+) + NADH(2-) + 2-oxoglutarate + L-lysinium(1+)  (intracellular)
   Genes: LYS1 [Ecym_5636]

10. N6-(L-1,3-Dicarboxypropyl)-L-lysine:NADP+ oxidoreductase (L-lysine-forming), EC 1.5.1.7, 1.5.1.8
   H2O + L-saccharopine + NADP(+) <=> H(+) + 2-oxoglutarate + NADPH + L-lysinium(1+)  (intracellular)
   Genes: LYS1 [Ecym_5636]

11. 4-Trimethylammoniobutanal:NAD+ 1-oxidoreductase, EC 1.2.1.3, 1.2.1.47
   H2O + NAD(+) + 4-trimethylammoniobutanal <=> 2 H(+) + NADH(2-) + 4-(trimethylammonio)butanoate  (intracellular)
   Genes: ALD4 [Ecym_5004]

12. Butanoyl-CoA:(acceptor) 2,3-oxidoreductase, EC 1.3.1.44, 1.3.8.1, 1.3.99.2
   H(+) + NADH(2-) + crotonoyl-CoA(4-) <=> butanoyl-CoA + NAD(+)  (intracellular)
   Genes: POX1 [Ecym_1214]

13. S-adenosyl-L-methionine:cytochrome-c-L-lysine N6-methyltransferase, EC 2.1.1.43, 2.1.1.59, 2.1.1.60
   S-adenosyl-L-homocysteine + Protein N6,N6,N6-trimethyl-L-lysine <=> S-adenosyl-L-methionine + protein N6,N6-dimethyl-L-lysine  (intracellular)
   Genes: DOT1 [Ecym_4091] or SET2 [Ecym_8108] or SET1 [Ecym_8199]

14. S-adenosyl-L-methionine:cytochrome-c-L-lysine N6-methyltransferase, EC 2.1.1.43, 2.1.1.59, 2.1.1.60
   S-adenosyl-L-homocysteine + protein N6,N6-dimethyl-L-lysine <=> S-adenosyl-L-methionine + Protein N6-methyl-L-lysine  (intracellular)
   Genes: DOT1 [Ecym_4091] or SET2 [Ecym_8108] or SET1 [Ecym_8199]

15. R03875, EC 2.1.1.43, 2.1.1.59, 2.1.1.60
   H(+) + S-adenosyl-L-homocysteine + Protein N6-methyl-L-lysine <=> S-adenosyl-L-methionine + Protein lysine  (intracellular)
   Genes: DOT1 [Ecym_4091] or SET2 [Ecym_8108] or SET1 [Ecym_8199]

Subsystem: Lysine degradation